# Steroid degradation - Streptomyces tanashiensis
KEGG pathway staa00984
Organism: Streptomyces tanashiensis (Prokaryotes > Bacteria > Actinomycetota > Streptomyces)
Projected from a reference pathway through KEGG orthologs, so not all of it need apply to this organism.
Class: Metabolism > Xenobiotics biodegradation and metabolism

[Reactions]
* Cholesterol => Cholest-4-en-3-one. Cholesterol + Oxygen <=> Cholest-4-en-3-one + Hydrogen peroxide (R01459, EC 1.1.3.6). Catalysed by cholesterol oxidase: LDH80_16250, LDH80_03450, LDH80_05020.
* Cholest-4-en-3-one => Delta4-Dafachronic acid. Cholest-4-en-3-one + 6 Reduced ferredoxin + 6 H+ + 3 Oxygen <=> Delta4-Dafachronic acid + 6 Oxidized ferredoxin + 4 H2O (R11357, EC 1.14.15.29). Catalysed by cholest-4-en-3-one 26-monooxygenase: LDH80_27500.
* Androstenedione => Androsta-1,4-diene-3,17-dione. Androstenedione + Acceptor <=> Androsta-1,4-diene-3,17-dione + Reduced acceptor (R09884, EC 1.3.99.4). Catalysed by 3-oxosteroid 1-dehydrogenase: LDH80_36425.
* Androsta-1,4-diene-3,17-dione => 9alpha-Hydroxyandrosta-1,4-diene-3,17-dione. Androsta-1,4-diene-3,17-dione + 2 Reduced ferredoxin + 2 H+ + Oxygen <=> 9alpha-Hydroxyandrosta-1,4-diene-3,17-dione + 2 Oxidized ferredoxin + H2O (R09860, EC 1.14.15.30). Catalysed by 3-ketosteroid 9alpha-monooxygenase subunit A: LDH80_36365; 3-ketosteroid 9alpha-monooxygenase subunit B: LDH80_36375.
* 3-Hydroxy-9,10-secoandrosta-1,3,5(10)-triene-9,17-dione => 3,4-Dihydroxy-9,10-secoandrosta-1,3,5(10)-triene-9,17-dione. 3-Hydroxy-9,10-secoandrosta-1,3,5(10)-triene-9,17-dione + Reduced FMN + Oxygen <=> 3,4-Dihydroxy-9,10-secoandrosta-1,3,5(10)-triene-9,17-dione + FMN + H2O (R09819, EC 1.14.14.12). Catalysed by 3-hydroxy-9,10-secoandrosta-1,3,5(10)-triene-9,17-dione monooxygenase: LDH80_36395, LDH80_36400; 3-hydroxy-9,10-secoandrosta-1,3,5(10)-triene-9,17-dione monooxygenase reductase component: LDH80_17395, LDH80_36415.
* 3,4-Dihydroxy-9,10-secoandrosta-1,3,5(10)-triene-9,17-dione => 3-Hydroxy-5,9,17-trioxo-4,5:9,10-disecoandrosta-1(10),2-dien-4-oate. 3,4-Dihydroxy-9,10-secoandrosta-1,3,5(10)-triene-9,17-dione + Oxygen <=> 3-Hydroxy-5,9,17-trioxo-4,5:9,10-disecoandrosta-1(10),2-dien-4-oate (R04597, EC 1.13.11.25). Catalysed by 3,4-dihydroxy-9,10-secoandrosta-1,3,5(10)-triene-9,17-dione 4,5-dioxygenase: LDH80_36410.
* 3-Hydroxy-5,9,17-trioxo-4,5:9,10-disecoandrosta-1(10),2-dien-4-oate => 3-[(3aS,4S,7aS)-7a-Methyl-1,5-dioxo-octahydro-1H-inden-4-yl]propanoate. 3-Hydroxy-5,9,17-trioxo-4,5:9,10-disecoandrosta-1(10),2-dien-4-oate + H2O <=> 3-[(3aS,4S,7aS)-7a-Methyl-1,5-dioxo-octahydro-1H-inden-4-yl]propanoate + (2Z,4Z)-2-Hydroxyhexa-2,4-dienoate (R09883, EC 3.7.1.17). Catalysed by 4,5:9,10-diseco-3-hydroxy-5,9,17-trioxoandrosta-1(10),2-diene-4-oate hydrolase: LDH80_36405.
* 3-[(3aS,4S,7aS)-7a-Methyl-1,5-dioxo-octahydro-1H-inden-4-yl]propanoate => 3-[(3aS,4S,7aS)-7a-Methyl-1,5-dioxo-octahydro-1H-inden-4-yl]propanoyl-CoA. ATP + 3-[(3aS,4S,7aS)-7a-Methyl-1,5-dioxo-octahydro-1H-inden-4-yl]propanoate + CoA <=> AMP + Diphosphate + 3-[(3aS,4S,7aS)-7a-Methyl-1,5-dioxo-octahydro-1H-inden-4-yl]propanoyl-CoA (R10769, EC 6.2.1.41). Catalysed by HIP---CoA ligase: LDH80_23025, LDH80_36450.
